PpGpp biosynthesis in Eubacterium ramulus ATCC 29099

Class: Purine metabolism. Proteins placed by automatic annotation (unreviewed entries).

Sub-pathway: ppGpp from GTP
Step 1 of 2: GTP diphosphokinase (EC 2.7.6.5). Genes: HMPREF0373_03199 (U2QS82)
  GTP + ATP = guanosine 3'-diphosphate 5'-triphosphate + AMP [RHEA:22088]

Not placed at a step:
Other members. Genes: HMPREF0373_03210 (U2NTZ2), HMPREF0373_02474 (U2PGN5), HMPREF0373_00999 (U2PGV3), HMPREF0373_02874 (U2QMG8), HMPREF0373_02372 (U2QQV1)
